Organism: Niveispirillum cyanobacteriorum. Proteins placed by automatic annotation (unreviewed entries).

Sub-pathway: L-histidine from 5-phospho-alpha-D-ribose 1-diphosphate
Step 1 of 9: ATP phosphoribosyltransferase (EC 2.4.2.17). Genes: hisG (C0V82_05175, A0A2K9NF95)
  1-(5-phospho-beta-D-ribosyl)-ATP + diphosphate = 5-phospho-alpha-D-ribose 1-diphosphate + ATP [RHEA:18473]
Step 2 of 9: phosphoribosyl-ATP diphosphatase (EC 3.6.1.31). Genes: hisE (C0V82_13320, A0A2K9NDE1)
  1-(5-phospho-beta-D-ribosyl)-ATP + H2O = 1-(5-phospho-beta-D-ribosyl)-5'-AMP + diphosphate + H(+) [RHEA:22828]
Step 3 of 9: phosphoribosyl-AMP cyclohydrolase (EC 3.5.4.19); phosphoribosyl-ATP diphosphatase (EC 3.6.1.31). Genes: hisI (C0V82_03240, A0A2K9N8P3)
  1-(5-phospho-beta-D-ribosyl)-5'-AMP + H2O = 1-(5-phospho-beta-D-ribosyl)-5-[(5-phospho-beta-D-ribosylamino)methylideneamino]imidazole-4-carboxamide [RHEA:20049]
  1-(5-phospho-beta-D-ribosyl)-ATP + H2O = 1-(5-phospho-beta-D-ribosyl)-5'-AMP + diphosphate + H(+) [RHEA:22828]
Step 4 of 9: 1-(5-phosphoribosyl)-5-[(5-phosphoribosylamino)methylideneamino]imidazole-4-carboxamide isomerase (EC 5.3.1.16). Genes: hisA (C0V82_13330, A0A2K9NDE2)
  1-(5-phospho-beta-D-ribosyl)-5-[(5-phospho-beta-D-ribosylamino)methylideneamino]imidazole-4-carboxamide = 5-[(5-phospho-1-deoxy-D-ribulos-1-ylimino)methylamino]-1-(5-phospho-beta-D-ribosyl)imidazole-4-carboxamide [RHEA:15469]
Step 5 of 9: imidazole glycerol-phosphate synthase (EC 4.3.2.10). Genes: hisF (C0V82_13325, A0A2K9NDB0)
  5-[(5-phospho-1-deoxy-D-ribulos-1-ylimino)methylamino]-1-(5-phospho-beta-D-ribosyl)imidazole-4-carboxamide + L-glutamine = D-erythro-1-(imidazol-4-yl)glycerol 3-phosphate + 5-amino-1-(5-phospho-beta-D-ribosyl)imidazole-4-carboxamide + L-glutamate + H(+) [RHEA:24793]
Step 5 of 9: imidazole glycerol-phosphate synthase (EC 4.3.2.10); glutaminase (EC 3.5.1.2). Genes: hisH (C0V82_13340, A0A2K9ND89)
  5-[(5-phospho-1-deoxy-D-ribulos-1-ylimino)methylamino]-1-(5-phospho-beta-D-ribosyl)imidazole-4-carboxamide + L-glutamine = D-erythro-1-(imidazol-4-yl)glycerol 3-phosphate + 5-amino-1-(5-phospho-beta-D-ribosyl)imidazole-4-carboxamide + L-glutamate + H(+) [RHEA:24793]
  L-glutamine + H2O = L-glutamate + NH4(+) [RHEA:15889]
Step 6 of 9: imidazoleglycerol-phosphate dehydratase (EC 4.2.1.19). Genes: hisB (C0V82_13345, A0A2K9NDP5)
  D-erythro-1-(imidazol-4-yl)glycerol 3-phosphate = 3-(imidazol-4-yl)-2-oxopropyl phosphate + H2O [RHEA:11040]
Step 7 of 9: histidinol-phosphate transaminase (EC 2.6.1.9). Genes: hisC (C0V82_16775, A0A2K9NG28)
  L-histidinol phosphate + 2-oxoglutarate = 3-(imidazol-4-yl)-2-oxopropyl phosphate + L-glutamate [RHEA:23744]
Step 9 of 9: histidinol dehydrogenase (EC 1.1.1.23). Genes: hisD (C0V82_05180, A0A2K9N956)
  L-histidinol + 2 NAD(+) + H2O = L-histidine + 2 NADH + 3 H(+) [RHEA:20641]

Not placed at a step:
Other members. Genes: hisZ (C0V82_12615, A0A2K9NCX4)

Pathway: L-histidine biosynthesis (amino-acid biosynthesis) in Niveispirillum cyanobacteriorum.
